A KEGG organism pathway
Organism: Thermomonas brevis (Prokaryotes > Bacteria > other Gammaproteobacteria > Thermomonas)
Projected from a reference pathway through KEGG orthologs, so not all of it need apply to this organism.

## Interactions and regulation (reference wiring, genes placed by orthology)
  C18G peptide activates H9L17_09695 [phoQ].
  H9L17_09695 [phoQ] activates H9L17_09690 [phoP].
  H9L17_06020 [acrA]/H9L17_10385 [acrA] binds H9L17_06015 [acrB]/H9L17_10380 [acrB].
  The complex of H9L17_06020 [acrA]/H9L17_10385 [acrA] + H9L17_06015 [acrB]/H9L17_10380 [acrB] binds H9L17_06485 [tolC].
  lpxA activates KDO2-lipid A.

## Genes
  H9L17_09695: two-component sensor histidine kinase [K07637; EC 2.7.13.3]
  H9L17_09690: response regulator transcription factor [K07660]
  H9L17_13400: phosphoethanolamine transferase [K03760; EC 2.7.8.43]
  H9L17_03590: N-acetylmuramoyl-L-alanine amidase [K01448; EC 3.5.1.28]
  H9L17_04300: DegQ family serine endoprotease [K04771; EC 3.4.21.107]
  H9L17_11210: thiol:disulfide interchange protein DsbA/DsbL [K03673; EC 1.8.4.15]
  H9L17_11215: thiol:disulfide interchange protein DsbA/DsbL [K03673; EC 1.8.4.15]
  H9L17_06020: efflux RND transporter periplasmic adaptor subunit [K03585]
  H9L17_10385: efflux RND transporter periplasmic adaptor subunit [K03585]
  H9L17_06015: efflux RND transporter permease subunit [K18138]
  H9L17_10380: efflux RND transporter permease subunit [K18138]
  H9L17_06485: TolC family outer membrane protein [K12340]
  lpxA (H9L17_13035): acyl-ACP--UDP-N-acetylglucosamine O-acyltransferase [K00677; EC 2.3.1.129]

The pathway described above: Cationic antimicrobial peptide (CAMP) resistance - Thermomonas brevis
KEGG pathway tbv01503
Class: Human Diseases > Drug resistance: antimicrobial
